Pathway: nitrendipine pharmacodynamics pathway
Species: Ictidomys tridecemlineatus
Database: Rat Genome Database Pathway Ontology annotations
Description: The pathway of nitrendipine-target interaction and of the biochemical or physiological responses to drug. Genetic variations can cause differences in the response of the organism to the drug.
Identifier: PW:0001903
Parent terms: is a nitrendipine drug pathway
Evidence codes: ISO sequence orthology

Genes annotated directly: ISO from SMPDB (59):
Abcc8, Abcc9, Adrb1, Agtr1, Atp1a1, Atp1a3, Atp1b1, Atp1b2, Atp1b3, Atp1b4, Atp2a2, Cacna1c, Cacna1g, Cacna1h, Cacna2d2, Cacnb1, Calm1, Chrm2, Dlg1, Fxyd2, Hcn4, Itpr1, Kcna5, Kcnd3, Kcne1,
Kcne2, Kcnh2, Kcnip2, Kcnj11, Kcnj2, Kcnj3, Kcnj4, Kcnj5, Kcnj8, Kcnk1, Kcnq1, LOC101966280, LOC101966570, Mylk, Plcb1, Pln, Prkaca, Prkar1a, Ryr2, Scn5a, Slc8a1, Snta1, Sntb1, Sntb2, Tnnc1,
Tnnc2, Tnni1, Tnni2, Tnni3, Tnnt1, Tnnt2, Tnnt3, Tpm1, Tpm2
